MapMan bin: Protein modification > phosphorylation > TKL protein kinase superfamily > LRR-X protein kinase families > protein kinase (LRR-Xa)
Species: Citrus clementina
Database: MapMan bin assignment (PLAZA 5.0)
Identifier: 18.4.1.10.1
Parent bin: Protein modification > phosphorylation > TKL protein kinase superfamily > LRR-X protein kinase families

Genes assigned to this bin (4):
LOC18040041, LOC18044249, LOC18050610, LOC18052287
